Protein glycosylation in Saccharopolyspora gloriosae

Class: Protein modification. Proteins placed by automatic annotation (unreviewed entries).

Other members. Genes: BJ969_000343 (A0A840NAU7)
